Thiamine metabolism - Neomoorella humiferrea
KEGG pathway mhui00730
Organism: Neomoorella humiferrea (Prokaryotes > Bacteria > Clostridia > Neomoorella)
The steps and any description are KEGG's general ones. This genome's genes are matched to them by orthology.
Only part of this genome's gene assignments is listed here.
Class: Metabolism > Metabolism of cofactors and vitamins

Thiamine salvage pathway, HMP/HET => TMP (module M00899, complete in this genome)
1) 5-(2-Hydroxyethyl)-4-methylthiazole => 4-Methyl-5-(2-phosphooxyethyl)thiazole. ATP + 5-(2-Hydroxyethyl)-4-methylthiazole <=> ADP + 4-Methyl-5-(2-phosphooxyethyl)thiazole (R04448, EC 2.7.1.50). Catalysed by hydroxyethylthiazole kinase: thiM (MHLNE_05790).
2) New starting compound: 4-Amino-5-hydroxymethyl-2-methylpyrimidine => 4-Amino-2-methyl-5-(phosphooxymethyl)pyrimidine. ATP + 4-Amino-5-hydroxymethyl-2-methylpyrimidine <=> ADP + 4-Amino-2-methyl-5-(phosphooxymethyl)pyrimidine (R03471, EC 2.7.1.49). Catalysed by hydroxymethylpyrimidine/phosphomethylpyrimidine kinase: thiD (MHLNE_08620).
3) 4-Amino-2-methyl-5-(phosphooxymethyl)pyrimidine => 4-Amino-5-hydroxymethyl-2-methylpyrimidine diphosphate. ATP + 4-Amino-2-methyl-5-(phosphooxymethyl)pyrimidine <=> ADP + 4-Amino-5-hydroxymethyl-2-methylpyrimidine diphosphate (R04509, EC 2.7.4.7). Catalysed by hydroxymethylpyrimidine/phosphomethylpyrimidine kinase: thiD.
4) 4-Amino-5-hydroxymethyl-2-methylpyrimidine diphosphate + 4-Methyl-5-(2-phosphooxyethyl)thiazole => Thiamin monophosphate. 4-Amino-5-hydroxymethyl-2-methylpyrimidine diphosphate + 4-Methyl-5-(2-phosphooxyethyl)thiazole <=> Diphosphate + Thiamin monophosphate (R03223, EC 2.5.1.3). Catalysed by thiamine-phosphate pyrophosphorylase: thiE (MHLNE_22230).

Thiamine biosynthesis, prokaryotes, AIR (+ DXP/tyrosine) => TMP/TPP (module M00127, partly present)
1) Sulfur-carrier protein => Adenylyl-[sulfur-carrier protein]. Reaction R07459.
2) Adenylyl-[sulfur-carrier protein] => Thiocarboxy-[sulfur-carrier protein]. [Enzyme]-S-sulfanylcysteine + Adenylyl-[sulfur-carrier protein] + Reduced acceptor <=> AMP + Thiocarboxy-[sulfur-carrier protein] + [Enzyme]-cysteine + Acceptor (R07461, EC 2.8.1.4). Catalysed by tRNA uracil 4-sulfurtransferase: thiI (MHLNE_01910).
3) New starting compound: L-Tyrosine => Iminoglycine. L-Tyrosine + S-Adenosyl-L-methionine + Reduced acceptor <=> Iminoglycine + 4-Cresol + 5'-Deoxyadenosine + L-Methionine + Acceptor (R10246, EC 4.1.99.19). Catalysed by 2-iminoacetate synthase: bioB_1 (MHLNE_05450), MHLNE_17530.
4) 1-Deoxy-D-xylulose 5-phosphate + Iminoglycine + Thiocarboxy-[sulfur-carrier protein] => 2-[(2R,5Z)-2-Carboxy-4-methylthiazol-5(2H)-ylidene]ethyl phosphate. 1-Deoxy-D-xylulose 5-phosphate + Iminoglycine + Thiocarboxy-[sulfur-carrier protein] <=> 2-[(2R,5Z)-2-Carboxy-4-methylthiazol-5(2H)-ylidene]ethyl phosphate + Sulfur-carrier protein + 2 H2O (R10247, EC 2.8.1.10). Catalysed by thiazole synthase: thiG (MHLNE_05440).
5) 2-[(2R,5Z)-2-Carboxy-4-methylthiazol-5(2H)-ylidene]ethyl phosphate => 2-(2-Carboxy-4-methylthiazol-5-yl)ethyl phosphate. Reaction R09977.
6) New starting compound: Aminoimidazole ribotide => 4-Amino-2-methyl-5-(phosphooxymethyl)pyrimidine. Aminoimidazole ribotide + S-Adenosyl-L-methionine <=> 4-Amino-2-methyl-5-(phosphooxymethyl)pyrimidine + 5'-Deoxyadenosine + L-Methionine + Formate + CO (R03472, EC 4.1.99.17). Catalysed by phosphomethylpyrimidine synthase: bzaF (MHLNE_05810).
7) 4-Amino-2-methyl-5-(phosphooxymethyl)pyrimidine => 4-Amino-5-hydroxymethyl-2-methylpyrimidine diphosphate. Reaction R04509 (thiD), as in step 3 of module M00899.
8) 4-Amino-5-hydroxymethyl-2-methylpyrimidine diphosphate + 2-(2-Carboxy-4-methylthiazol-5-yl)ethyl phosphate => Thiamin monophosphate. 4-Amino-5-hydroxymethyl-2-methylpyrimidine diphosphate + 2-(2-Carboxy-4-methylthiazol-5-yl)ethyl phosphate <=> Thiamin monophosphate + Diphosphate + CO2 (R10712, EC 2.5.1.3). Catalysed by thiamine-phosphate pyrophosphorylase: thiE.
9) Thiamin monophosphate => Thiamin diphosphate. ATP + Thiamin monophosphate <=> ADP + Thiamin diphosphate (R00617, EC 2.7.4.16). Catalysed by thiamine-monophosphate kinase: thiL_2 (MHLNE_12210).

Further reactions
* Thiamin monophosphate => Thiamine. Thiamin monophosphate + H2O <=> Thiamine + Orthophosphate (R02135, EC 3.1.3.100). Catalysed by ribosome biogenesis GTPase / thiamine phosphate phosphatase: rsgA (MHLNE_09290).
* Thiamin diphosphate => Thiamin monophosphate. Thiamin diphosphate + H2O <=> Thiamin monophosphate + Orthophosphate (R00615, EC 3.6.1.-). Catalysed by ribosome biogenesis GTPase / thiamine phosphate phosphatase: rsgA.
* Thiamin diphosphate => Thiamin triphosphate. Thiamin diphosphate + ADP <=> Thiamin triphosphate + AMP (R11319, EC 2.7.4.3). Catalysed by adenylate kinase: adk (MHLNE_25340).
* D-Glyceraldehyde 3-phosphate + Pyruvate => 1-Deoxy-D-xylulose 5-phosphate. Pyruvate + D-Glyceraldehyde 3-phosphate <=> 1-Deoxy-D-xylulose 5-phosphate + CO2 (R05636, EC 2.2.1.7). Catalysed by 1-deoxy-D-xylulose-5-phosphate synthase: dxs (MHLNE_15160).
* [Enzyme]-cysteine + L-Cysteine => [Enzyme]-S-sulfanylcysteine. [Enzyme]-cysteine + L-Cysteine <=> [Enzyme]-S-sulfanylcysteine + L-Alanine (R07460, EC 2.8.1.7). Catalysed by cysteine desulfurase: iscS_1 (MHLNE_01920), iscS_2 (MHLNE_16850).

Modules complete in this genome
* Thiamine salvage pathway, HMP/HET => TMP (M00899)
